Organism: Castanea mollissima
Source: PlantRegMap (part 4 of 4)

Genes with the motif in their promoter, continued:
maker-scaffold05982-snap-gene-0.22, maker-scaffold05997-snap-gene-0.15, maker-scaffold06008-snap-gene-0.20, maker-scaffold06022-snap-gene-0.8, maker-scaffold06028-augustus-gene-0.5, maker-scaffold06036-augustus-gene-0.10, maker-scaffold06082-augustus-gene-0.16, maker-scaffold06097-augustus-gene-0.5, maker-scaffold06115-augustus-gene-0.12, maker-scaffold06127-augustus-gene-0.14, maker-scaffold06160-augustus-gene-0.16, maker-scaffold06178-augustus-gene-0.12, maker-scaffold06202-snap-gene-0.13, maker-scaffold06221-augustus-gene-0.6, maker-scaffold06241-snap-gene-0.12, maker-scaffold06246-augustus-gene-0.10, maker-scaffold06262-snap-gene-0.14, maker-scaffold06262-snap-gene-0.15, maker-scaffold06262-snap-gene-0.16, maker-scaffold06268-snap-gene-0.12, maker-scaffold06274-augustus-gene-0.11, maker-scaffold06318-snap-gene-0.15, maker-scaffold06340-augustus-gene-0.9, maker-scaffold06382-augustus-gene-0.13, maker-scaffold06395-augustus-gene-0.9,
maker-scaffold06395-snap-gene-0.12, maker-scaffold06415-augustus-gene-0.17, maker-scaffold06446-augustus-gene-0.6, maker-scaffold06451-augustus-gene-0.21, maker-scaffold06455-snap-gene-0.18, maker-scaffold06474-augustus-gene-0.10, maker-scaffold06501-snap-gene-0.15, maker-scaffold06532-augustus-gene-0.19, maker-scaffold06569-augustus-gene-0.19, maker-scaffold06573-snap-gene-0.13, maker-scaffold06594-augustus-gene-0.17, maker-scaffold06594-snap-gene-0.24, maker-scaffold06673-snap-gene-0.17, maker-scaffold06675-augustus-gene-0.12, maker-scaffold06679-snap-gene-0.18, maker-scaffold06728-snap-gene-0.15, maker-scaffold06743-snap-gene-0.19, maker-scaffold06743-snap-gene-0.20, maker-scaffold06748-augustus-gene-0.12, maker-scaffold06773-snap-gene-0.14, maker-scaffold06799-augustus-gene-0.22, maker-scaffold06825-augustus-gene-0.3, maker-scaffold06900-snap-gene-0.16, maker-scaffold06937-snap-gene-0.11, maker-scaffold06953-snap-gene-0.18,
maker-scaffold06972-augustus-gene-0.4, maker-scaffold06979-augustus-gene-0.13, maker-scaffold07011-snap-gene-0.11, maker-scaffold07032-augustus-gene-0.17, maker-scaffold07040-augustus-gene-0.11, maker-scaffold07053-augustus-gene-0.16, maker-scaffold07057-snap-gene-0.12, maker-scaffold07068-augustus-gene-0.13, maker-scaffold07083-snap-gene-0.7, maker-scaffold07122-augustus-gene-0.12, maker-scaffold07161-snap-gene-0.15, maker-scaffold07178-augustus-gene-0.12, maker-scaffold07192-snap-gene-0.15, maker-scaffold07214-augustus-gene-0.11, maker-scaffold07256-augustus-gene-0.15, maker-scaffold07256-snap-gene-0.16, maker-scaffold07280-augustus-gene-0.9, maker-scaffold07287-snap-gene-0.7, maker-scaffold07294-snap-gene-0.8, maker-scaffold07316-snap-gene-0.19, maker-scaffold07339-augustus-gene-0.7, maker-scaffold07400-augustus-gene-0.4, maker-scaffold07442-augustus-gene-0.15, maker-scaffold07478-augustus-gene-0.12, maker-scaffold07531-snap-gene-0.11,
maker-scaffold07559-snap-gene-0.17, maker-scaffold07572-augustus-gene-0.13, maker-scaffold07612-augustus-gene-0.6, maker-scaffold07626-snap-gene-0.7, maker-scaffold07638-snap-gene-0.10, maker-scaffold07649-augustus-gene-0.9, maker-scaffold07723-augustus-gene-0.7, maker-scaffold07732-augustus-gene-0.4, maker-scaffold07754-augustus-gene-0.5, maker-scaffold07766-augustus-gene-0.10, maker-scaffold07782-augustus-gene-0.11, maker-scaffold07828-snap-gene-0.16, maker-scaffold07833-snap-gene-0.15, maker-scaffold07845-augustus-gene-0.11, maker-scaffold07860-augustus-gene-0.8, maker-scaffold07939-snap-gene-0.15, maker-scaffold07970-augustus-gene-0.6, maker-scaffold08012-snap-gene-0.19, maker-scaffold08054-augustus-gene-0.8, maker-scaffold08067-augustus-gene-0.9, maker-scaffold08111-snap-gene-0.10, maker-scaffold08149-augustus-gene-0.6, maker-scaffold08163-snap-gene-0.12, maker-scaffold08186-snap-gene-0.11, maker-scaffold08197-augustus-gene-0.9,
maker-scaffold08237-snap-gene-0.16, maker-scaffold08239-snap-gene-0.14, maker-scaffold08259-augustus-gene-0.8, maker-scaffold08277-augustus-gene-0.8, maker-scaffold08279-snap-gene-0.14, maker-scaffold08289-snap-gene-0.12, maker-scaffold08297-augustus-gene-0.5, maker-scaffold08320-augustus-gene-0.13, maker-scaffold08382-augustus-gene-0.4, maker-scaffold08390-augustus-gene-0.9, maker-scaffold08406-augustus-gene-0.12, maker-scaffold08460-augustus-gene-0.4, maker-scaffold08468-augustus-gene-0.14, maker-scaffold08539-snap-gene-0.14, maker-scaffold08547-augustus-gene-0.10, maker-scaffold08547-snap-gene-0.11, maker-scaffold08561-snap-gene-0.13, maker-scaffold08589-snap-gene-0.12, maker-scaffold08594-snap-gene-0.10, maker-scaffold08655-snap-gene-0.5, maker-scaffold08656-snap-gene-0.10, maker-scaffold08676-snap-gene-0.16, maker-scaffold08685-augustus-gene-0.8, maker-scaffold08742-snap-gene-0.17, maker-scaffold08774-snap-gene-0.6,
maker-scaffold08789-augustus-gene-0.10, maker-scaffold08790-snap-gene-0.16, maker-scaffold08811-augustus-gene-0.6, maker-scaffold08816-augustus-gene-0.11, maker-scaffold08851-snap-gene-0.12, maker-scaffold08888-snap-gene-0.9, maker-scaffold08909-snap-gene-0.11, maker-scaffold08950-augustus-gene-0.4, maker-scaffold08990-snap-gene-0.9, maker-scaffold09082-augustus-gene-0.12, maker-scaffold09089-snap-gene-0.7, maker-scaffold09123-snap-gene-0.17, maker-scaffold09142-snap-gene-0.8, maker-scaffold09280-snap-gene-0.9, maker-scaffold09312-augustus-gene-0.11, maker-scaffold09316-augustus-gene-0.7, maker-scaffold09463-augustus-gene-0.8, maker-scaffold09481-augustus-gene-0.6, maker-scaffold09500-augustus-gene-0.10, maker-scaffold09544-augustus-gene-0.10, maker-scaffold09565-augustus-gene-0.6, maker-scaffold09606-snap-gene-0.16, maker-scaffold09622-snap-gene-0.9, maker-scaffold09632-augustus-gene-0.7, maker-scaffold09635-augustus-gene-0.12,
maker-scaffold09684-snap-gene-0.7, maker-scaffold09714-snap-gene-0.4, maker-scaffold09786-augustus-gene-0.7, maker-scaffold09824-snap-gene-0.5, maker-scaffold09828-snap-gene-0.5, maker-scaffold09853-snap-gene-0.5, maker-scaffold09856-augustus-gene-0.7, maker-scaffold09862-snap-gene-0.8, maker-scaffold09865-augustus-gene-0.10, maker-scaffold09924-augustus-gene-0.7, maker-scaffold09977-snap-gene-0.15, maker-scaffold10059-snap-gene-0.10, maker-scaffold10073-snap-gene-0.11, maker-scaffold10102-snap-gene-0.9, maker-scaffold10189-snap-gene-0.8, maker-scaffold10215-augustus-gene-0.6, maker-scaffold10229-snap-gene-0.7, maker-scaffold10393-snap-gene-0.13, maker-scaffold10404-augustus-gene-0.3, maker-scaffold10413-snap-gene-0.6, maker-scaffold10427-snap-gene-0.11, maker-scaffold10482-snap-gene-0.4, maker-scaffold10516-snap-gene-0.13, maker-scaffold10539-snap-gene-0.6, maker-scaffold10579-augustus-gene-0.4,
maker-scaffold10629-augustus-gene-0.8, maker-scaffold10663-snap-gene-0.13, maker-scaffold10680-snap-gene-0.8, maker-scaffold10687-augustus-gene-0.5, maker-scaffold10700-augustus-gene-0.4, maker-scaffold10760-snap-gene-0.6, maker-scaffold10783-snap-gene-0.10, maker-scaffold10836-snap-gene-0.3, maker-scaffold10858-snap-gene-0.4, maker-scaffold10876-augustus-gene-0.7, maker-scaffold10882-snap-gene-0.8, maker-scaffold10927-snap-gene-0.5, maker-scaffold10983-snap-gene-0.7, maker-scaffold11004-snap-gene-0.6, maker-scaffold11012-augustus-gene-0.4, maker-scaffold11026-snap-gene-0.11, maker-scaffold11026-snap-gene-0.12, maker-scaffold11057-snap-gene-0.9, maker-scaffold11194-augustus-gene-0.4, maker-scaffold11217-augustus-gene-0.8, maker-scaffold11237-snap-gene-0.9, maker-scaffold11243-augustus-gene-0.4, maker-scaffold11247-augustus-gene-0.5, maker-scaffold11263-augustus-gene-0.3, maker-scaffold11273-snap-gene-0.7,
maker-scaffold11283-snap-gene-0.13, maker-scaffold11374-augustus-gene-0.5, maker-scaffold11403-augustus-gene-0.8, maker-scaffold11425-snap-gene-0.6, maker-scaffold11450-snap-gene-0.6, maker-scaffold11583-augustus-gene-0.6, maker-scaffold11605-snap-gene-0.13, maker-scaffold11693-snap-gene-0.9, maker-scaffold11697-augustus-gene-0.5, maker-scaffold11746-augustus-gene-0.6, maker-scaffold11753-augustus-gene-0.9, maker-scaffold11782-augustus-gene-0.3, maker-scaffold11803-augustus-gene-0.7, maker-scaffold11862-augustus-gene-0.12, maker-scaffold11927-augustus-gene-0.5, maker-scaffold12058-snap-gene-0.9, maker-scaffold12150-snap-gene-0.9, maker-scaffold12185-snap-gene-0.7, maker-scaffold12204-snap-gene-0.8, maker-scaffold12244-augustus-gene-0.7, maker-scaffold12257-augustus-gene-0.4, maker-scaffold12283-augustus-gene-0.4, maker-scaffold12293-snap-gene-0.3, maker-scaffold12295-snap-gene-0.9, maker-scaffold12299-augustus-gene-0.7,
maker-scaffold12312-augustus-gene-0.5, maker-scaffold12325-snap-gene-0.10, maker-scaffold12368-snap-gene-0.5, maker-scaffold12392-snap-gene-0.7, maker-scaffold12440-snap-gene-0.11, maker-scaffold12485-augustus-gene-0.4, maker-scaffold12544-augustus-gene-0.6, maker-scaffold12552-snap-gene-0.4, maker-scaffold12804-snap-gene-0.9, maker-scaffold12905-snap-gene-0.10, maker-scaffold13006-augustus-gene-0.3, maker-scaffold13237-augustus-gene-0.4, maker-scaffold13334-snap-gene-0.6, maker-scaffold13421-snap-gene-0.5, maker-scaffold13449-augustus-gene-0.2, maker-scaffold13459-augustus-gene-0.7, maker-scaffold13514-snap-gene-0.4, maker-scaffold13522-snap-gene-0.4, maker-scaffold13544-snap-gene-0.7, maker-scaffold13621-augustus-gene-0.6, maker-scaffold13653-snap-gene-0.6, maker-scaffold13666-augustus-gene-0.10, maker-scaffold13740-snap-gene-0.5, maker-scaffold13807-snap-gene-0.7, maker-scaffold13828-augustus-gene-0.7,
maker-scaffold13828-snap-gene-0.9, maker-scaffold13835-augustus-gene-0.3, maker-scaffold13887-snap-gene-0.3, maker-scaffold13896-augustus-gene-0.2, maker-scaffold13946-augustus-gene-0.8, maker-scaffold13960-augustus-gene-0.5, maker-scaffold14016-augustus-gene-0.6, maker-scaffold14156-snap-gene-0.5, maker-scaffold14171-snap-gene-0.7, maker-scaffold14221-snap-gene-0.8, maker-scaffold14233-augustus-gene-0.7, maker-scaffold14438-snap-gene-0.4, maker-scaffold14452-augustus-gene-0.3, maker-scaffold14495-snap-gene-0.3, maker-scaffold14607-augustus-gene-0.7, maker-scaffold14710-snap-gene-0.9, maker-scaffold14734-snap-gene-0.10, maker-scaffold14866-augustus-gene-0.5, maker-scaffold14875-augustus-gene-0.7, maker-scaffold14923-snap-gene-0.10, maker-scaffold14938-snap-gene-0.7, maker-scaffold15096-snap-gene-0.10, maker-scaffold15196-augustus-gene-0.9, maker-scaffold15237-augustus-gene-0.12, maker-scaffold15261-augustus-gene-0.8,
maker-scaffold15270-augustus-gene-0.5, maker-scaffold15329-augustus-gene-0.4, maker-scaffold15373-snap-gene-0.5, maker-scaffold15693-augustus-gene-0.4, maker-scaffold15787-snap-gene-0.7, maker-scaffold15885-snap-gene-0.5, maker-scaffold15955-augustus-gene-0.4, maker-scaffold15976-augustus-gene-0.4, maker-scaffold16171-snap-gene-0.4, maker-scaffold16187-augustus-gene-0.2, maker-scaffold16205-snap-gene-0.2, maker-scaffold16270-augustus-gene-0.4, maker-scaffold16284-augustus-gene-0.3, maker-scaffold16586-augustus-gene-0.5, maker-scaffold16608-augustus-gene-0.3, maker-scaffold16634-snap-gene-0.4, maker-scaffold16799-augustus-gene-0.3, maker-scaffold16952-snap-gene-0.4, maker-scaffold16973-snap-gene-0.9, maker-scaffold17206-augustus-gene-0.6, maker-scaffold17275-snap-gene-0.2, maker-scaffold17369-snap-gene-0.6, maker-scaffold17397-snap-gene-0.7, maker-scaffold17526-snap-gene-0.5, maker-scaffold17655-augustus-gene-0.5,
maker-scaffold17662-augustus-gene-0.3, maker-scaffold18054-snap-gene-0.3, maker-scaffold18125-snap-gene-0.2, maker-scaffold18129-snap-gene-0.4, maker-scaffold18208-snap-gene-0.3, maker-scaffold18254-snap-gene-0.3, maker-scaffold18312-snap-gene-0.6, maker-scaffold18376-snap-gene-0.4, maker-scaffold18383-snap-gene-0.4, maker-scaffold18603-augustus-gene-0.5, maker-scaffold18623-snap-gene-0.3, maker-scaffold18698-snap-gene-0.4, maker-scaffold18710-snap-gene-0.8, maker-scaffold19146-snap-gene-0.3, maker-scaffold19254-augustus-gene-0.5, maker-scaffold19255-augustus-gene-0.3, maker-scaffold19385-snap-gene-0.5, maker-scaffold19540-snap-gene-0.6, maker-scaffold19553-augustus-gene-0.4, maker-scaffold19943-snap-gene-0.5, maker-scaffold19998-augustus-gene-0.3, maker-scaffold20167-augustus-gene-0.4, maker-scaffold20242-snap-gene-0.3, maker-scaffold20265-snap-gene-0.3, maker-scaffold20304-augustus-gene-0.5,
maker-scaffold20322-augustus-gene-0.3, maker-scaffold20325-snap-gene-0.3, maker-scaffold20397-snap-gene-0.3, maker-scaffold20437-augustus-gene-0.2, maker-scaffold20515-snap-gene-0.4, maker-scaffold20893-augustus-gene-0.4, maker-scaffold20902-snap-gene-0.6, maker-scaffold21151-augustus-gene-0.2, maker-scaffold21206-snap-gene-0.5, maker-scaffold21285-augustus-gene-0.6, maker-scaffold21292-augustus-gene-0.3, maker-scaffold21347-snap-gene-0.4, maker-scaffold21413-augustus-gene-0.6, maker-scaffold21625-snap-gene-0.5, maker-scaffold21683-snap-gene-0.6, maker-scaffold21909-augustus-gene-0.2, maker-scaffold21929-augustus-gene-0.2, maker-scaffold21966-snap-gene-0.6, maker-scaffold22068-snap-gene-0.4, maker-scaffold22146-augustus-gene-0.6, maker-scaffold22369-augustus-gene-0.4, maker-scaffold22596-augustus-gene-0.3, maker-scaffold22664-augustus-gene-0.3, maker-scaffold22709-augustus-gene-0.1, maker-scaffold22754-augustus-gene-0.2,
maker-scaffold22985-augustus-gene-0.5, maker-scaffold22996-augustus-gene-0.4, maker-scaffold23015-augustus-gene-0.1, maker-scaffold23066-snap-gene-0.3, maker-scaffold23871-snap-gene-0.2, maker-scaffold23930-augustus-gene-0.3, maker-scaffold24106-augustus-gene-0.3, maker-scaffold24240-snap-gene-0.3, maker-scaffold24601-snap-gene-0.6, maker-scaffold24892-snap-gene-0.2, maker-scaffold25444-snap-gene-0.3, maker-scaffold25852-snap-gene-0.3, maker-scaffold26136-augustus-gene-0.4, maker-scaffold26475-snap-gene-0.3, maker-scaffold26776-augustus-gene-0.3, maker-scaffold27095-snap-gene-0.3, maker-scaffold27345-augustus-gene-0.4, maker-scaffold28513-snap-gene-0.3, maker-scaffold28916-augustus-gene-0.2, maker-scaffold28973-augustus-gene-0.2, maker-scaffold29009-augustus-gene-0.6, maker-scaffold29221-snap-gene-0.3, maker-scaffold29422-augustus-gene-0.5, maker-scaffold29716-augustus-gene-0.2, maker-scaffold29928-augustus-gene-0.0,
maker-scaffold30337-augustus-gene-0.2, maker-scaffold30524-augustus-gene-0.2, maker-scaffold30682-augustus-gene-0.2, maker-scaffold30966-snap-gene-0.3, maker-scaffold31235-augustus-gene-0.2, maker-scaffold31574-snap-gene-0.3, maker-scaffold32899-augustus-gene-0.0, maker-scaffold33459-snap-gene-0.3, maker-scaffold33548-augustus-gene-0.1, maker-scaffold33914-snap-gene-0.3, maker-scaffold34382-augustus-gene-0.2, maker-scaffold35504-augustus-gene-0.2, maker-scaffold36395-augustus-gene-0.9, maker-scaffold36936-snap-gene-0.3, maker-scaffold37583-augustus-gene-0.2, maker-scaffold39748-augustus-gene-0.2, maker-scaffold40510-snap-gene-0.3, snap_masked-scaffold00028-abinit-gene-1.37, snap_masked-scaffold00036-abinit-gene-0.15, snap_masked-scaffold00047-abinit-gene-0.19, snap_masked-scaffold00054-abinit-gene-0.14, snap_masked-scaffold00054-abinit-gene-1.20, snap_masked-scaffold00082-abinit-gene-1.28, snap_masked-scaffold00114-abinit-gene-1.17, snap_masked-scaffold00136-abinit-gene-1.25,
snap_masked-scaffold00180-abinit-gene-0.16, snap_masked-scaffold00198-abinit-gene-0.26, snap_masked-scaffold00284-abinit-gene-0.28, snap_masked-scaffold00289-abinit-gene-0.26, snap_masked-scaffold00292-abinit-gene-1.15, snap_masked-scaffold00298-abinit-gene-1.6, snap_masked-scaffold00323-abinit-gene-0.37, snap_masked-scaffold00389-abinit-gene-0.13, snap_masked-scaffold00394-abinit-gene-0.18, snap_masked-scaffold00411-abinit-gene-1.15, snap_masked-scaffold00473-abinit-gene-0.13, snap_masked-scaffold00558-abinit-gene-0.16, snap_masked-scaffold00616-abinit-gene-0.38, snap_masked-scaffold00632-abinit-gene-0.45, snap_masked-scaffold00787-abinit-gene-0.17, snap_masked-scaffold00810-abinit-gene-0.29, snap_masked-scaffold00832-abinit-gene-0.32, snap_masked-scaffold00927-abinit-gene-0.43, snap_masked-scaffold01117-abinit-gene-0.27, snap_masked-scaffold01142-abinit-gene-0.14, snap_masked-scaffold01142-abinit-gene-0.22, snap_masked-scaffold01160-abinit-gene-0.27, snap_masked-scaffold01173-abinit-gene-0.15, snap_masked-scaffold01196-abinit-gene-0.28, snap_masked-scaffold01215-abinit-gene-0.30,
snap_masked-scaffold01226-abinit-gene-0.32, snap_masked-scaffold01226-abinit-gene-0.33, snap_masked-scaffold01250-abinit-gene-0.18, snap_masked-scaffold01268-abinit-gene-0.20, snap_masked-scaffold01354-abinit-gene-0.37, snap_masked-scaffold01377-abinit-gene-0.24, snap_masked-scaffold01464-abinit-gene-0.15, snap_masked-scaffold01531-abinit-gene-0.14, snap_masked-scaffold01621-abinit-gene-0.21, snap_masked-scaffold01638-abinit-gene-0.14, snap_masked-scaffold01781-abinit-gene-0.8, snap_masked-scaffold01802-abinit-gene-0.18, snap_masked-scaffold01839-abinit-gene-0.15, snap_masked-scaffold01947-abinit-gene-0.21, snap_masked-scaffold01951-abinit-gene-0.23, snap_masked-scaffold01968-abinit-gene-0.16, snap_masked-scaffold02010-abinit-gene-0.12, snap_masked-scaffold02226-abinit-gene-0.22, snap_masked-scaffold02239-abinit-gene-0.14, snap_masked-scaffold02268-abinit-gene-0.17, snap_masked-scaffold02298-abinit-gene-0.11, snap_masked-scaffold02314-abinit-gene-0.14, snap_masked-scaffold02359-abinit-gene-0.19, snap_masked-scaffold02386-abinit-gene-0.10, snap_masked-scaffold02453-abinit-gene-0.12,
snap_masked-scaffold02454-abinit-gene-0.11, snap_masked-scaffold02568-abinit-gene-0.23, snap_masked-scaffold02638-abinit-gene-0.25, snap_masked-scaffold02702-abinit-gene-0.10, snap_masked-scaffold02747-abinit-gene-0.16, snap_masked-scaffold02843-abinit-gene-0.22, snap_masked-scaffold02908-abinit-gene-0.12, snap_masked-scaffold02969-abinit-gene-0.10, snap_masked-scaffold03004-abinit-gene-0.9, snap_masked-scaffold03034-abinit-gene-0.6, snap_masked-scaffold03084-abinit-gene-0.16, snap_masked-scaffold03113-abinit-gene-0.7, snap_masked-scaffold03265-abinit-gene-0.18, snap_masked-scaffold03308-abinit-gene-0.21, snap_masked-scaffold03350-abinit-gene-0.17, snap_masked-scaffold03360-abinit-gene-0.6, snap_masked-scaffold03377-abinit-gene-0.16, snap_masked-scaffold03517-abinit-gene-0.22, snap_masked-scaffold03629-abinit-gene-0.14, snap_masked-scaffold03659-abinit-gene-0.16, snap_masked-scaffold03660-abinit-gene-0.11, snap_masked-scaffold03804-abinit-gene-0.10, snap_masked-scaffold03841-abinit-gene-0.8, snap_masked-scaffold03981-abinit-gene-0.7, snap_masked-scaffold04001-abinit-gene-0.9,
snap_masked-scaffold04021-abinit-gene-0.14, snap_masked-scaffold04067-abinit-gene-0.12, snap_masked-scaffold04084-abinit-gene-0.15, snap_masked-scaffold04089-abinit-gene-0.13, snap_masked-scaffold04102-abinit-gene-0.22, snap_masked-scaffold04156-abinit-gene-0.16, snap_masked-scaffold04204-abinit-gene-0.14, snap_masked-scaffold04229-abinit-gene-0.5, snap_masked-scaffold04232-abinit-gene-0.12, snap_masked-scaffold04332-abinit-gene-0.10, snap_masked-scaffold04413-abinit-gene-0.17, snap_masked-scaffold04738-abinit-gene-0.18, snap_masked-scaffold04836-abinit-gene-0.11, snap_masked-scaffold04876-abinit-gene-0.16, snap_masked-scaffold04893-abinit-gene-0.11, snap_masked-scaffold05000-abinit-gene-0.11, snap_masked-scaffold05026-abinit-gene-0.13, snap_masked-scaffold05057-abinit-gene-0.10, snap_masked-scaffold05127-abinit-gene-0.11, snap_masked-scaffold05270-abinit-gene-0.6, snap_masked-scaffold05328-abinit-gene-0.10, snap_masked-scaffold05400-abinit-gene-0.14, snap_masked-scaffold05513-abinit-gene-0.13, snap_masked-scaffold05752-abinit-gene-0.10, snap_masked-scaffold05774-abinit-gene-0.8,
snap_masked-scaffold05808-abinit-gene-0.14, snap_masked-scaffold05825-abinit-gene-0.8, snap_masked-scaffold05916-abinit-gene-0.6, snap_masked-scaffold05926-abinit-gene-0.7, snap_masked-scaffold05930-abinit-gene-0.16, snap_masked-scaffold06008-abinit-gene-0.13, snap_masked-scaffold06104-abinit-gene-0.12, snap_masked-scaffold06135-abinit-gene-0.14, snap_masked-scaffold06329-abinit-gene-0.6, snap_masked-scaffold06349-abinit-gene-0.10, snap_masked-scaffold06372-abinit-gene-0.8, snap_masked-scaffold06468-abinit-gene-0.9, snap_masked-scaffold06527-abinit-gene-0.10, snap_masked-scaffold06557-abinit-gene-0.9, snap_masked-scaffold06592-abinit-gene-0.9, snap_masked-scaffold06607-abinit-gene-0.9, snap_masked-scaffold06694-abinit-gene-0.10, snap_masked-scaffold06776-abinit-gene-0.7, snap_masked-scaffold06833-abinit-gene-0.5, snap_masked-scaffold07038-abinit-gene-0.9, snap_masked-scaffold07076-abinit-gene-0.7, snap_masked-scaffold07651-abinit-gene-0.8, snap_masked-scaffold07687-abinit-gene-0.7, snap_masked-scaffold07786-abinit-gene-0.8, snap_masked-scaffold07788-abinit-gene-0.5,
snap_masked-scaffold07793-abinit-gene-0.5, snap_masked-scaffold07882-abinit-gene-0.2, snap_masked-scaffold08045-abinit-gene-0.6, snap_masked-scaffold08079-abinit-gene-0.10, snap_masked-scaffold08216-abinit-gene-0.5, snap_masked-scaffold08354-abinit-gene-0.6, snap_masked-scaffold08567-abinit-gene-0.3, snap_masked-scaffold09012-abinit-gene-0.3, snap_masked-scaffold09392-abinit-gene-0.3, snap_masked-scaffold09430-abinit-gene-0.11, snap_masked-scaffold09683-abinit-gene-0.10, snap_masked-scaffold09703-abinit-gene-0.2, snap_masked-scaffold09775-abinit-gene-0.6, snap_masked-scaffold09840-abinit-gene-0.3, snap_masked-scaffold09996-abinit-gene-0.4, snap_masked-scaffold10863-abinit-gene-0.3, snap_masked-scaffold11118-abinit-gene-0.1, snap_masked-scaffold11335-abinit-gene-0.4, snap_masked-scaffold12150-abinit-gene-0.6, snap_masked-scaffold12308-abinit-gene-0.3, snap_masked-scaffold12555-abinit-gene-0.1, snap_masked-scaffold13130-abinit-gene-0.5, snap_masked-scaffold13315-abinit-gene-0.5, snap_masked-scaffold13552-abinit-gene-0.4, snap_masked-scaffold13639-abinit-gene-0.4,
snap_masked-scaffold14098-abinit-gene-0.6, snap_masked-scaffold14188-abinit-gene-0.6, snap_masked-scaffold14441-abinit-gene-0.4, snap_masked-scaffold15484-abinit-gene-0.3, snap_masked-scaffold15635-abinit-gene-0.1, snap_masked-scaffold15827-abinit-gene-0.2, snap_masked-scaffold15845-abinit-gene-0.5, snap_masked-scaffold15864-abinit-gene-0.2, snap_masked-scaffold16590-abinit-gene-0.2, snap_masked-scaffold16812-abinit-gene-0.7, snap_masked-scaffold17428-abinit-gene-0.2, snap_masked-scaffold17963-abinit-gene-0.6, snap_masked-scaffold18014-abinit-gene-0.3, snap_masked-scaffold18145-abinit-gene-0.1, snap_masked-scaffold18444-abinit-gene-0.3, snap_masked-scaffold18561-abinit-gene-0.1, snap_masked-scaffold18943-abinit-gene-0.1, snap_masked-scaffold19433-abinit-gene-0.2, snap_masked-scaffold19433-abinit-gene-0.4, snap_masked-scaffold20081-abinit-gene-0.3, snap_masked-scaffold20207-abinit-gene-0.1, snap_masked-scaffold21128-abinit-gene-0.1, snap_masked-scaffold21379-abinit-gene-0.5, snap_masked-scaffold21601-abinit-gene-0.3, snap_masked-scaffold22008-abinit-gene-0.4,
snap_masked-scaffold22368-abinit-gene-0.3, snap_masked-scaffold22865-abinit-gene-0.2, snap_masked-scaffold23271-abinit-gene-0.1, snap_masked-scaffold23813-abinit-gene-0.1, snap_masked-scaffold30393-abinit-gene-0.1, snap_masked-scaffold33890-abinit-gene-0.2, snap_masked-scaffold34113-abinit-gene-0.1, snap_masked-scaffold34456-abinit-gene-0.1, snap_masked-scaffold35214-abinit-gene-0.3, snap_masked-scaffold36169-abinit-gene-0.3, snap_masked-scaffold36230-abinit-gene-0.0, snap_masked-scaffold39197-abinit-gene-0.3

Regulon: maker-scaffold00134-augustus-gene-1.25 targets
